EMBL GEMs Desulfovibrio desulfuricans ND132: Exchange and demand reactions
Organism: Desulfovibrio desulfuricans ND132
129 reactions.

Boundary reactions, extracellular space, both ways: D-Glucose; H2O; H+; 2-Phosphoglycolate; L-Leucine; 3'-AMP; 3'-cmp; 3'-GMP; 3-Methylbutanoic acid; L-alanine-D-glutamate-meso-2,6-diaminoheptanedioate; 3'-UMP; 4-Aminobenzoate; L-Alanine; Chloride; L-alanine-D-glutamate-meso-2,6-diaminoheptanedioate-D-alanine; Acetaldehyde; Acetate; Choline; Phosphate; Ammonium; L-Malate; L-Asparagine; L-Glutamine; Glycine; L-Threonine; L-Arginine; Maltose; N-Acetyl-D-glucosamine(anhydrous)N-Acetylmuramic acid; D Arabinose; Fe3+; L-Lysine; Ornithine; L-Aspartate; Arsenite; Arsenate; Potassium; L-Proline; Methanol; R R 2 3 Butanediol; Butanol; Butyrate (n-C4:0); Benzoate; Calcium; N,N'-diacetylchitobiose; Citrate; Magnesium; Mn2+; Co2+; Zinc; Succinate; Formate; CO2; Cu2+; O2; L-Glutamate; Decanoate (n-C10:0); Dodecanoate (n-C12:0); D-Lactate; Dimethyl sulfide; Dimethyl sulfoxide; D-Galacturonate; Hexadecanoate (n-C16:0); Hexadecenoate (n-C16:1); Octadecanoate (n-C18:0); Octadecenoate (n-C18:1); Tetradecanoate (n-C14:0); Ethanol; H2; Fe2+; Enterochelin; Fe-enterobactin; D-Fructose; D-Galactose; D-Glucuronate; Glycine betaine; Glycolate; Glycerol; 4-Amino-4-deoxy-L-arabinose modified core oligosaccharide lipid A (G. metallireducens, variant 1); 4-Amino-4-deoxy-L-arabinose modified core oligosaccharide lipid A (G. metallireducens, variant 2); Guanine; Hydrogen sulfide; L-Histidine; 4-Hydroxyphenylacetate; Hypoxanthine; Isocitrate; Indole 3 acetaldehyde; L-Isoleucine; Myo-Inositol; KDO(2)-lipid IV(A); KDO(2)-lipid (A); L-Lactate; D-Mannose; L-Methionine; Molybdate; Undecaprenyl diphosphate; Methanesulfonate; Nitrite; Nitrate; Nitric oxide; Undecaprenyl diphosphate galactose-rhamnose-mannose-abequose-acetyl; Octanoate (n-C8:0); Phenylacetic acid; (R)-Pantothenate; Propionate (n-C3:0); 1-Propanol; Putrescine; Pyruvate; Sulfate; L-Valine; Spermidine; D-Ribose; Salmochelin-S4-Fe-III; Salmochelin-S4; Shikimate; Sulfite; Sulfur; L-tartrate; Toluene; Trehalose; Thiosulfate; Tetradecenoate (n-C14:1); Undecaprenyl phosphate; Uracil.
Boundary reactions, cytosol, leaves the system: P-Cresol; 4-Hydroxy-benzyl alcohol; 5'-deoxyribose; Bis-molybdopterin guanine dinucleotide; Lipoate (protein bound); Siroheme.